Organism: Homo sapiens

Predicted complexes listed under this subunit:
- NOL4, [this subunit] [hu.MAP3]
- NOL4, [this subunit], NOL4L [hu.MAP3]
- NOL4, [this subunit], NCKAP5L [hu.MAP3]
- NOL4, SKA3, [this subunit], NOL4L [hu.MAP3]
- NOL4, [this subunit], TEX9, NOL4L, NCKAP5L [hu.MAP3]
- ZNF536, ADGRB2, NKX2-2, S100B, POU3F2, TIGD4, CNTROB, [this subunit], FNBP1, MTMR12, CPLANE1, RESF1, ZBTB4 [hu.MAP3]

Subunit: LCORL